Pathway: Pyrimidine metabolism - Dermatophagoides farinae (American house dust mite)
KEGG pathway dfr00240
Organism: Dermatophagoides farinae (American house dust mite) (Eukaryotes > Animals > other Arthropods > Chelicerates)
Projected from a reference pathway through KEGG orthologs, so not all of it need apply to this organism.
Class: Metabolism > Nucleotide metabolism

Pyrimidine deoxyribonucleotide biosynthesis, UDP => dTTP (module M00938, complete in this genome):
1) UDP => dUDP. dUDP + Thioredoxin disulfide + H2O <=> Thioredoxin + UDP (R02018, EC 1.17.4.1). Catalysed by ribonucleoside-diphosphate reductase subunit M1: 124489936, 124494830; ribonucleoside-diphosphate reductase subunit M2: RnrS (124495270).
2) dUDP <=> dUTP. ATP + dUDP <=> ADP + dUTP (R02331, EC 2.7.4.6). Catalysed by nucleoside-diphosphate kinase: 124499555, 124499819, awd (124495545).
3) dUTP => dUMP. dUTP + H2O <=> dUMP + Diphosphate (R02100, EC 3.6.1.23). Catalysed by dUTP diphosphatase: dUTPase (124500241).
4) dUMP => dTMP. dUMP + 5,10-Methylenetetrahydrofolate <=> Dihydrofolate + dTMP (R02101, EC 2.1.1.45). Catalysed by thymidylate synthase: 124492653.
5) dTMP => dTDP. ATP + dTMP <=> ADP + dTDP (R02094, EC 2.7.4.9). Catalysed by dTMP kinase: 124490110.
6) dTDP <=> dTTP. ATP + dTDP <=> ADP + dTTP (R02093, EC 2.7.4.6). Catalysed by nucleoside-diphosphate kinase: 124499555, 124499819, awd.

Pyrimidine ribonucleotide biosynthesis, UMP => UDP/UTP,CDP/CTP (module M00052, complete in this genome):
1) UMP <=> UDP. ATP + UMP <=> ADP + UDP (R00158, EC 2.7.4.14). Catalysed by UMP-CMP kinase: 124495926.
2) UDP <=> UTP. ATP + UDP <=> ADP + UTP (R00156, EC 2.7.4.6). Catalysed by nucleoside-diphosphate kinase: 124499555, 124499819, awd.
3) UTP => CTP. ATP + UTP + Ammonia <=> ADP + Orthophosphate + CTP (R00571, EC 6.3.4.2). Catalysed by CTP synthase: Ctps (124491819). Alternatively: ATP + UTP + L-Glutamine + H2O <=> ADP + Orthophosphate + CTP + L-Glutamate (R00573, EC 6.3.4.2). Catalysed by CTP synthase: Ctps.
4) CTP <=> CDP. ATP + CDP <=> ADP + CTP (R00570, EC 2.7.4.6). Catalysed by nucleoside-diphosphate kinase: 124499555, 124499819, awd.

Pyrimidine degradation, uracil => beta-alanine, thymine => 3-aminoisobutanoate (module M00046, complete in this genome):
1) Uracil <=> 5,6-Dihydrouracil. 5,6-Dihydrouracil + NADP+ <=> Uracil + NADPH + H+ (R00978, EC 1.3.1.2). Catalysed by dihydropyrimidine dehydrogenase (NADP+): su(r) (124494592).
2) 5,6-Dihydrouracil <=> 3-Ureidopropionate. 5,6-Dihydrouracil + H2O <=> 3-Ureidopropionate (R02269, EC 3.5.2.2). Catalysed by dihydropyrimidinase: CRMP (124490449).
3) 3-Ureidopropionate => beta-Alanine. 3-Ureidopropionate + H2O <=> beta-Alanine + CO2 + Ammonia (R00905, EC 3.5.1.6). Catalysed by beta-ureidopropionase: pyd3 (124499461).
4) New starting compound: Thymine <=> (R)-5,6-Dihydrothymine. (R)-5,6-Dihydrothymine + NADP+ <=> Thymine + NADPH + H+ (R01415, EC 1.3.1.2). Catalysed by dihydropyrimidine dehydrogenase (NADP+): su(r).
5) (R)-5,6-Dihydrothymine <=> (R)-3-Ureidoisobutyrate. (R)-5,6-Dihydrothymine + H2O <=> (R)-3-Ureidoisobutyrate (R03055, EC 3.5.2.2). Catalysed by dihydropyrimidinase: CRMP.
6) (R)-3-Ureidoisobutyrate => (R)-3-Amino-2-methylpropanoate. (R)-3-Ureidoisobutyrate + H2O <=> (R)-3-Amino-2-methylpropanoate + CO2 + Ammonia (R04666, EC 3.5.1.6). Catalysed by beta-ureidopropionase: pyd3.

Deoxyribonucleotide biosynthesis, ADP/GDP/CDP/UDP => dATP/dGTP/dCTP/dUTP (module M00053, complete in this genome):
1) ADP => dADP. dADP + Thioredoxin disulfide + H2O <=> Thioredoxin + ADP (R02017, EC 1.17.4.1). Catalysed by ribonucleoside-diphosphate reductase subunit M1: 124489936, 124494830; ribonucleoside-diphosphate reductase subunit M2: RnrS.
2) dADP => dATP. ATP + dADP <=> ADP + dATP (R01137, EC 2.7.4.6). Catalysed by nucleoside-diphosphate kinase: 124499555, 124499819, awd.
3) New starting compound: GDP => dGDP. dGDP + Thioredoxin disulfide + H2O <=> GDP + Thioredoxin (R02019, EC 1.17.4.1). Catalysed by ribonucleoside-diphosphate reductase subunit M1: 124489936, 124494830; ribonucleoside-diphosphate reductase subunit M2: RnrS.
4) dGDP => dGTP. ATP + dGDP <=> ADP + dGTP (R01857, EC 2.7.4.6). Catalysed by nucleoside-diphosphate kinase: 124499555, 124499819, awd.
5) New starting compound: CDP => dCDP. dCDP + Thioredoxin disulfide + H2O <=> Thioredoxin + CDP (R02024, EC 1.17.4.1). Catalysed by ribonucleoside-diphosphate reductase subunit M1: 124489936, 124494830; ribonucleoside-diphosphate reductase subunit M2: RnrS.
6) dCDP <=> dCTP. ATP + dCDP <=> ADP + dCTP (R02326, EC 2.7.4.6). Catalysed by nucleoside-diphosphate kinase: 124499555, 124499819, awd.
7) New starting compound: UDP => dUDP. Reaction R02018 (124489936, 124494830, RnrS), as in step 1 of module M00938.
8) dUDP <=> dUTP. Reaction R02331 (124499555, 124499819, awd), as in step 2 of module M00938.

Further reactions:
L-Glutamine => Carbamoyl phosphate. 2 ATP + L-Glutamine + HCO3- + H2O <=> 2 ADP + Orthophosphate + L-Glutamate + Carbamoyl phosphate (R00575, EC 6.3.5.5). Catalysed by carbamoyl-phosphate synthase / aspartate carbamoyltransferase / dihydroorotase: r (124499564).
Carbamoyl phosphate => N-Carbamoyl-L-aspartate. Carbamoyl phosphate + L-Aspartate <=> Orthophosphate + N-Carbamoyl-L-aspartate (R01397, EC 2.1.3.2). Catalysed by carbamoyl-phosphate synthase / aspartate carbamoyltransferase / dihydroorotase: r.
N-Carbamoyl-L-aspartate <=> (S)-Dihydroorotate. (S)-Dihydroorotate + H2O <=> N-Carbamoyl-L-aspartate (R01993, EC 3.5.2.3). Catalysed by carbamoyl-phosphate synthase / aspartate carbamoyltransferase / dihydroorotase: r.
Orotate + 5-Phospho-alpha-D-ribose 1-diphosphate <=> Orotidine 5'-phosphate. Orotidine 5'-phosphate + Diphosphate <=> Orotate + 5-Phospho-alpha-D-ribose 1-diphosphate (R01870, EC 2.4.2.10). Catalysed by uridine monophosphate synthetase: r-l (124498874).
Orotidine 5'-phosphate => UMP. Orotidine 5'-phosphate <=> UMP + CO2 (R00965, EC 4.1.1.23). Catalysed by uridine monophosphate synthetase: r-l.
UMP => Uridine. UMP + H2O <=> Uridine + Orthophosphate (R00963, EC 3.1.3.5). Catalysed by 5'-nucleotidase: 124492442, 124500578; 5'-nucleotidase: 124495627.
Uridine => UMP. ATP + Uridine <=> ADP + UMP (R00964, EC 2.7.1.48). Catalysed by uridine kinase: 124497662.
Uracil <=> Pseudouridine 5'-phosphate. Uracil + D-Ribose 5-phosphate <=> Pseudouridine 5'-phosphate + H2O (R01055, EC 4.2.1.70). Catalysed by pseudouridylate synthase / pseudouridine kinase: 124494872.
Uridine => UMP. UTP + Uridine <=> UDP + UMP (R00967). Catalysed by uridine kinase: 124497662.
Uridine => UMP. GTP + Uridine <=> GDP + UMP (R00968, EC 2.7.1.48). Catalysed by uridine kinase: 124497662.
Uridine => UMP. ITP + Uridine <=> IDP + UMP (R00970). Catalysed by uridine kinase: 124497662.
Uridine <=> Uracil. Uridine + Orthophosphate <=> Uracil + alpha-D-Ribose 1-phosphate (R01876, EC 2.4.2.3). Catalysed by uridine phosphorylase: 124496188.
Uridine => UMP. dGTP + Uridine <=> dGDP + UMP (R01880). Catalysed by uridine kinase: 124497662.
Uridine => UMP. dTTP + Uridine <=> dTDP + UMP (R02097). Catalysed by uridine kinase: 124497662.
Uridine => UMP. dCTP + Uridine <=> dCDP + UMP (R02327). Catalysed by uridine kinase: 124497662.
Uridine => UMP. dUTP + Uridine <=> dUDP + UMP (R02332). Catalysed by uridine kinase: 124497662.
UDP => UMP. UDP + H2O <=> UMP + Orthophosphate (R00155, EC 3.6.1.5, 3.6.1.6). Catalysed by apyrase: 124489968; ectonucleoside triphosphate diphosphohydrolase 5/6: 124490474; soluble calcium-activated nucleotidase 1: 124494111.
dUMP => dUDP. ATP + dUMP <=> ADP + dUDP (R02098, EC 2.7.4.9). Catalysed by dTMP kinase: 124490110.
dUMP => Deoxyuridine. dUMP + H2O <=> Deoxyuridine + Orthophosphate (R02102, EC 3.1.3.5, 3.1.3.89). Catalysed by 5'-nucleotidase: 124492442, 124500578; 5'-deoxynucleotidase: 124495934; 5'-nucleotidase: 124495627.
Deoxyuridine => dUMP. ATP + Deoxyuridine <=> ADP + dUMP (R02099, EC 2.7.1.145). Catalysed by deoxynucleoside kinase: 124499059.
Deoxyuridine <=> Uracil. Deoxyuridine + Orthophosphate <=> Uracil + 2-Deoxy-D-ribose 1-phosphate (R02484, EC 2.4.2.3). Catalysed by uridine phosphorylase: 124496188.
dTMP => Thymidine. dTMP + H2O <=> Thymidine + Orthophosphate (R01569, EC 3.1.3.5, 3.1.3.89). Catalysed by 5'-nucleotidase: 124492442, 124500578; 5'-deoxynucleotidase: 124495934; 5'-nucleotidase: 124495627.
Thymidine => dTMP. ATP + Thymidine <=> ADP + dTMP (R01567, EC 2.7.1.145). Catalysed by deoxynucleoside kinase: 124499059.
dTDP => dTMP. dTDP + H2O <=> dTMP + Orthophosphate (R02092, EC 3.6.1.5). Catalysed by apyrase: 124489968.
dTTP => dTDP. dTTP + H2O <=> dTDP + Orthophosphate (R02095, EC 3.6.1.5). Catalysed by apyrase: 124489968.
UTP => UDP. UTP + H2O <=> UDP + Orthophosphate (R00159, EC 3.6.1.5). Catalysed by apyrase: 124489968.
Cytidine => CMP. ATP + Cytidine <=> ADP + CMP (R00513, EC 2.7.1.48). Catalysed by uridine kinase: 124497662.
CMP => Cytidine. CMP + H2O <=> Cytidine + Orthophosphate (R00511, EC 3.1.3.5). Catalysed by 5'-nucleotidase: 124492442, 124500578; 5'-nucleotidase: 124495627.
Cytidine => CMP. UTP + Cytidine <=> UDP + CMP (R00516). Catalysed by uridine kinase: 124497662.
CMP <=> CDP. ATP + CMP <=> ADP + CDP (R00512, EC 2.7.4.14). Catalysed by UMP-CMP kinase: 124495926.
CDP => CMP. CDP + H2O <=> CMP + Orthophosphate (R00514, EC 3.6.1.5). Catalysed by apyrase: 124489968.
dCTP => dCMP. dCTP + H2O <=> dCMP + Diphosphate (R01668, EC 3.6.1.12). Catalysed by dCTP diphosphatase: 124492898, 124500233.
dCMP => dUMP. dCMP + H2O <=> dUMP + Ammonia (R01663, EC 3.5.4.12). Catalysed by dCMP deaminase: 124498247.
dCMP => Deoxycytidine. dCMP + H2O <=> Deoxycytidine + Orthophosphate (R01664, EC 3.1.3.5, 3.1.3.89). Catalysed by 5'-nucleotidase: 124492442, 124500578; 5'-deoxynucleotidase: 124495934; 5'-nucleotidase: 124495627.
Deoxycytidine => dCMP. ATP + Deoxycytidine <=> ADP + dCMP (R01666, EC 2.7.1.145, 2.7.1.74). Catalysed by deoxycitidine/deoxyadenosine/deoxyguanosine kinase: 124498317; deoxynucleoside kinase: 124499059.
dCMP <=> dCDP. ATP + dCMP <=> ADP + dCDP (R01665, EC 2.7.4.14). Catalysed by UMP-CMP kinase: 124495926.
2'-Deoxy-5-hydroxymethylcytidine-5'-diphosphate => 2'-Deoxy-5-hydroxymethylcytidine-5'-triphosphate. 2'-Deoxy-5-hydroxymethylcytidine-5'-diphosphate + ATP <=> 2'-Deoxy-5-hydroxymethylcytidine-5'-triphosphate + ADP (R00139, EC 2.7.4.6). Catalysed by nucleoside-diphosphate kinase: 124499555, 124499819, awd.
Deoxycytidine => Deoxyuridine. Deoxycytidine + H2O <=> Deoxyuridine + Ammonia (R02485, EC 3.5.4.5). Catalysed by cytidine deaminase: 124492160.
Cytidine => CMP. GTP + Cytidine <=> GDP + CMP (R00517, EC 2.7.1.48). Catalysed by uridine kinase: 124497662.
Cytidine => CMP. dATP + Cytidine <=> dADP + CMP (R01548). Catalysed by uridine kinase: 124497662.
Cytidine => Uridine. Cytidine + H2O <=> Uridine + Ammonia (R01878, EC 3.5.4.5). Catalysed by cytidine deaminase: 124492160.
Cytidine => CMP. dGTP + Cytidine <=> dGDP + CMP (R02091). Catalysed by uridine kinase: 124497662.
Cytidine => CMP. dCTP + Cytidine <=> dCDP + CMP (R02371). Catalysed by uridine kinase: 124497662.
Cytidine => CMP. dUTP + Cytidine <=> dUDP + CMP (R02372). Catalysed by uridine kinase: 124497662.
CTP => CDP. CTP + H2O <=> CDP + Orthophosphate (R00569, EC 3.6.1.5). Catalysed by apyrase: 124489968.
Pseudouridine => Pseudouridine 5'-phosphate. ATP + Pseudouridine <=> ADP + Pseudouridine 5'-phosphate (R03315, EC 2.7.1.83). Catalysed by pseudouridylate synthase / pseudouridine kinase: 124494872.

Compounds on the reference map, across all species:
UDP; DNA; RNA; CMP; CTP; L-Glutamine; UTP; Urea; beta-Alanine; UMP; Uracil; CDP; 5-Phospho-alpha-D-ribose 1-diphosphate; Carbamoyl phosphate; Thymine; Thymidine; 3-Oxopropanoate; dCMP; Orotate; Uridine; (S)-Dihydroorotate; dTDP; dTMP; dUMP; Cytosine; Malonate; 5,6-Dihydrouracil; N-Carbamoyl-L-aspartate; dCTP; dTTP; dUTP; Cytidine; Deoxyuridine; 2-Deoxy-D-ribose 1-phosphate; dCDP; Barbiturate; Deoxycytidine; 3',5'-Cyclic CMP; 3-Hydroxypropanoate; Orotidine 5'-phosphate; Pseudouridine 5'-phosphate; (R)-3-Amino-2-methylpropanoate; dUDP; 3'-UMP; Carbamate; Pseudouridine; Methylmalonate; 2',3'-Cyclic CMP; 2',3'-Cyclic UMP; 5-Methylcytosine; 3-Ureidopropionate; 5-Hydroxymethyldeoxycytidylate; 5-Methylbarbiturate; 3'-CMP; P1,P4-Bis(5'-uridyl) tetraphosphate; 2'-Deoxy-5-hydroxymethylcytidine-5'-diphosphate; 2'-Deoxy-5-hydroxymethylcytidine-5'-triphosphate; 3-Oxo-3-ureidopropanoate; (Z)-3-Ureidoacrylate peracid; (Z)-3-Peroxyaminoacrylate; Aminoacrylate; Ureidoacrylate; 3-Oxo-3-ureidoisobutyrate; (R)-5,6-Dihydrothymine; (R)-3-Ureidoisobutyrate; 3',5'-Cyclic UMP

Modules complete in this genome:
Pyrimidine degradation, uracil => beta-alanine, thymine => 3-aminoisobutanoate (M00046)
Pyrimidine ribonucleotide biosynthesis, UMP => UDP/UTP,CDP/CTP (M00052)
Deoxyribonucleotide biosynthesis, ADP/GDP/CDP/UDP => dATP/dGTP/dCTP/dUTP (M00053)
Pyrimidine deoxyribonucleotide biosynthesis, UDP => dTTP (M00938)

Related pathways:
Pentose phosphate pathway; Arginine biosynthesis; Alanine, aspartate and glutamate metabolism; Valine, leucine and isoleucine degradation; beta-Alanine metabolism
